# 676758752 targets

Organism: Sisymbrium irio
Source: PlantRegMap
Method: promoter scan with the factor's binding motif, no further support

Genes with the motif in their promoter (849):
676696094 676696418 676696968 676697170 676697572 676697866 676698136 676698248 676698430 676698642 676698714 676698886 676699104 676699156 676699292 676699362 676699472 676699528 676699586 676699612 676699786 676699790 676699892 676700236 676700400
676700572 676700582 676700780 676700874 676700888 676700940 676701100 676701176 676701332 676701556 676701612 676701642 676701726 676701770 676701946 676702026 676702082 676702118 676702166 676702212 676702434 676702468 676702472 676702650 676702772
676702976 676703010 676703050 676703088 676703102 676703142 676703270 676703316 676703372 676703374 676703504 676703568 676703726 676703818 676704204 676704334 676704384 676704390 676704466 676704700 676704726 676705156 676705170 676705174 676705226
676705288 676705382 676705430 676705440 676705538 676705542 676705630 676705642 676705988 676705992 676706042 676706184 676706200 676706234 676706244 676706458 676706468 676706516 676706738 676706906 676706916 676706946 676706988 676707004 676707006
676707308 676707536 676707960 676708270 676708376 676708728 676709074 676709184 676709232 676709422 676709442 676709448 676709538 676709556 676709658 676709766 676709822 676709848 676709870 676710468 676710662 676710894 676710922 676710956 676710958
676711134 676711302 676711374 676711622 676711888 676711904 676712202 676712374 676712420 676712456 676712642 676712656 676712744 676712770 676712834 676712852 676712864 676712872 676713056 676713060 676713090 676713124 676713134 676713344 676713408
676713514 676713578 676713744 676713880 676714336 676715370 676715394 676715578 676715788 676715876 676715902 676716084 676716102 676716128 676716130 676716148 676716438 676716592 676716720 676716774 676716790 676716822 676716994 676717030 676717094
676717340 676717496 676717516 676717888 676718122 676718206 676718208 676718344 676718546 676718756 676718882 676719206 676719228 676719564 676719598 676719600 676719680 676719880 676719886 676719970 676719974 676720054 676720400 676720404 676720610
676720706 676720928 676721472 676721490 676721596 676721618 676721810 676721966 676721994 676722072 676722180 676722244 676722324 676722360 676722362 676722434 676722528 676722688 676722720 676722738 676722820 676722822 676722856 676722942 676723562
676723636 676724218 676724536 676724748 676724852 676724854 676724856 676725090 676725520 676725734 676725736 676725814 676726304 676726384 676726472 676726940 676726942 676727138 676727334 676727460 676727624 676727778 676727928 676728134 676728154
676728164 676728444 676728836 676728842 676728944 676729200 676729208 676729406 676729756 676729804 676730236 676730326 676730362 676730370 676730536 676730618 676730758 676730862 676731932 676732148 676732182 676732190 676732354 676732392 676732442
676732538 676732578 676732610 676732640 676732842 676733028 676733168 676733252 676733256 676733298 676733328 676733678 676733728 676733756 676733758 676733938 676734154 676734184 676734258 676734312 676734372 676734374 676734386 676734598 676734748
676735242 676735246 676735252 676735556 676735960 676736016 676736078 676736092 676736118 676736230 676736294 676736378 676736510 676736810 676736836 676736840 676736848 676736978 676737276 676737282 676737390 676737472 676737672 676738324 676738456
676738478 676738510 676738682 676738684 676738706 676738874 676739104 676739274 676739560 676739890 676739916 676739920 676740138 676740358 676740360 676741112 676741370 676741578 676741784 676741792 676741870 676741930 676741970 676742028 676742040
676742228 676742274 676742508 676742634 676742662 676742838 676742974 676743236 676743502 676743894 676744124 676744238 676744312 676744426 676744594 676744792 676744804 676744828 676745048 676745050 676745060 676745266 676745316 676745378 676745426
676745536 676745582 676745704 676746178 676746186 676746272 676746294 676746448 676746476 676746810 676746924 676747030 676747120 676747282 676747452 676747630 676747726 676747770 676748574 676748706 676748754 676748990 676749010 676749022 676749218
676749362 676749370 676749372 676749714 676749974 676750020 676750154 676750160 676750162 676750184 676750186 676750208 676750296 676750302 676750478 676750512 676750562 676750700 676750798 676750810 676750820 676751128 676751134 676751174 676751212
676751250 676751392 676751744 676751772 676751868 676751892 676751936 676752600 676752726 676753538 676753720 676754316 676754350 676754364 676754896 676754996 676755118 676755176 676755482 676755486 676755518 676755890 676755984 676756426 676756452
676756660 676756802 676756812 676756818 676757030 676757034 676757044 676757048 676757120 676757184 676757192 676757194 676757306 676757472 676757602 676757786 676757826 676757838 676757910 676758166 676758274 676758328 676758582 676758592 676758682
676758758 676758894 676759008 676759136 676759218 676759280 676759406 676759916 676759918 676760088 676760126 676760458 676760640 676760910 676760960 676761026 676761070 676761106 676761164 676761256 676761352 676761578 676761586 676761596 676761598
676761654 676761784 676761806 676762016 676762156 676762286 676762412 676762726 676763042 676763046 676763098 676763168 676763190 676763402 676763622 676763646 676763826 676763828 676763846 676763882 676764126 676764166 676764426 676764506 676765242
676765408 676765526 676765628 676765682 676765820 676765996 676766022 676766118 676766296 676766436 676766510 676766736 676766738 676766790 676766822 676766854 676767006 676767008 676767068 676767092 676767234 676767324 676767374 676767378 676767682
676767688 676767742 676767814 676767816 676767820 676767850 676767872 676767920 676767936 676768028 676768128 676768132 676768304 676768410 676768416 676768432 676768512 676768600 676768794 676768834 676768864 676768956 676768970 676769002 676769218
676769280 676769284 676769660 676769720 676769792 676769808 676769828 676769868 676769884 676769886 676769922 676769940 676769998 676770058 676770108 676770112 676770170 676770182 676770278 676770312 676770406 676770442 676770518 676770522 676770768
676770860 676771096 676771128 676771220 676771310 676771438 676771598 676771636 676771754 676771862 676771954 676771966 676772144 676772270 676772382 676772458 676772470 676772584 676772638 676772640 676772642 676772668 676772730 676772926 676773120
676773338 676773378 676773530 676773654 676773900 676773924 676773930 676774234 676774254 676774258 676774536 676774554 676774858 676775040 676775092 676775192 676775508 676775568 676775648 676775668 676776082 676776240 676776294 676776340 676776342
676776414 676776476 676776478 676776588 676776592 676776636 676776774 676777048 676777056 676777066 676777076 676777080 676777100 676777112 676777198 676777256 676777262 676777288 676777290 676777296 676777348 676777610 676777618 676777776 676777798
676777814 676778192 676778200 676778214 676778260 676778356 676778386 676778454 676778538 676778596 676778612 676778638 676778672 676778674 676778676 676778936 676778984 676779028 676779036 676779062 676779108 676779218 676779284 676779312 676779434
676779442 676779468 676779508 676779534 676779620 676779624 676779626 676779628 676779642 676779778 676779940 676779942 676779978 676780228 676780270 676780298 676780346 676780522 676780572 676780622 676781046 676781122 676781124 676781216 676781864
676781874 676782330 676782582 676782628 676782674 676782768 676782808 676782872 676782940 676782984 676783038 676783054 676783218 676783286 676783386 676783394 676783450 676783514 676783742 676783756 676783836 676783884 676783930 676784056 676784330
676784370 676784420 676784560 676784968 676785008 676785196 676785462 676785722 676785982 676785984 676786024 676786074 676786216 676786534 676786604 676786822 676786872 676786874 676787150 676787152 676787166 676787236 676787300 676787334 676787348
676787472 676787520 676787530 676787678 676787730 676787734 676787784 676787836 676788294 676788490 676788658 676788856 676789044 676789048 676789456 676789802 676789820 676789988 676790138 676790302 676790354 676790596 676790732 676790756 676790774
676790794 676790822 676790896 676790918 676791176 676791252 676791286 676791294 676791318 676791458 676791460 676791650 676791712 676791786 676791822 676791880 676792054 676792226 676792342 676792572 676792614 676792846 676793134 676793146 676793150
676793188 676793204 676793286 676793294 676793314 676793680 676793744 676793890 676793900 676794058 676794220 676794310 676794468 676794470 676794638 676794710 676794712 676794754 676794758 676794806 676794858 676794868 676794892 676794896
